Protein glycosylation in Paenibacillus rigui

Class: Protein modification. Proteins placed by automatic annotation (unreviewed entries).

Other members. Genes: CF651_05010 (A0A229UVJ9)
